Organism: Naumovozyma castellii. Proteins placed by automatic annotation (unreviewed entries).

Other members. Genes: NCAS0C04410 (NCAS_0C04410, G0VD69)

Pathway: biotin biosynthesis (cofactor biosynthesis) in Naumovozyma castellii.
